UMP biosynthesis via de novo pathway in Altericroceibacterium endophyticum

Class: Pyrimidine metabolism. Proteins placed by automatic annotation (unreviewed entries).

Sub-pathway: (S)-dihydroorotate from bicarbonate
Step 1 of 3: carbamoyl-phosphate synthase (glutamine-hydrolyzing) (EC 6.3.5.5); glutaminase (EC 3.5.1.2). Genes: carA (GRI91_02395, A0A6I4T2Q6)
  hydrogencarbonate + L-glutamine + 2 ATP + H2O = carbamoyl phosphate + L-glutamate + 2 ADP + phosphate + 2 H(+) [RHEA:18633]
  L-glutamine + H2O = L-glutamate + NH4(+) [RHEA:15889]
Step 1 of 3: carbamoyl-phosphate synthase (glutamine-hydrolyzing) (EC 6.3.5.5); carbamoyl-phosphate synthase (ammonia) (EC 6.3.4.16). Genes: carB (GRI91_02390, A0A6I4T350)
  hydrogencarbonate + L-glutamine + 2 ATP + H2O = carbamoyl phosphate + L-glutamate + 2 ADP + phosphate + 2 H(+) [RHEA:18633]
  hydrogencarbonate + NH4(+) + 2 ATP = carbamoyl phosphate + 2 ADP + phosphate + 2 H(+) [RHEA:18029]
Step 2 of 3: aspartate carbamoyltransferase (EC 2.1.3.2). Genes: pyrB (GRI91_12495, A0A6I4T7C4)
  carbamoyl phosphate + L-aspartate = N-carbamoyl-L-aspartate + phosphate + H(+) [RHEA:20013]

Sub-pathway: orotate from (S)-dihydroorotate (quinone route)
Step 1 of 1: dihydroorotate dehydrogenase (quinone) (EC 1.3.5.2). Genes: pyrD (GRI91_07535, A0A6I4T5W1)
  (S)-dihydroorotate + a quinone = orotate + a quinol [RHEA:30187]

Sub-pathway: UMP from orotate
Step 1 of 2: orotate phosphoribosyltransferase (EC 2.4.2.10). Genes: pyrE (GRI91_14215, A0A6I4T807)
  orotidine 5'-phosphate + diphosphate = orotate + 5-phospho-alpha-D-ribose 1-diphosphate [RHEA:10380]
Step 2 of 2: orotidine-5'-phosphate decarboxylase (EC 4.1.1.23). Genes: pyrF (GRI91_01280, A0A6I4T321)
  orotidine 5'-phosphate + H(+) = UMP + CO2 [RHEA:11596]
